Organism: Zea mays B73
Source: MaizeGDB_E2P2_B73 E2P2 pathway table (computationally predicted pathway/genome database)

Reactions in order:
1. H+ + L-serine + palmitoyl-CoA => CO2 + 3-dehydrosphinganine + coenzyme A (EC 2.3.1.50)
   enzyme: serine C-palmitoyltransferase, encoded by Zm00001eb010860, Zm00001eb023770, Zm00001eb085250, Zm00001eb089170, Zm00001eb089180, Zm00001eb089770, Zm00001eb093690, Zm00001eb113010, Zm00001eb134550, Zm00001eb167610, Zm00001eb168600, Zm00001eb168990, Zm00001eb170230, Zm00001eb170240, Zm00001eb176610, Zm00001eb178340, Zm00001eb201300, Zm00001eb302850, Zm00001eb306880, Zm00001eb311980, Zm00001eb326110, Zm00001eb326120, Zm00001eb342140, Zm00001eb363730, Zm00001eb385270, Zm00001eb393370, Zm00001eb398510, Zm00001eb433790
2. 3-dehydrosphinganine + NADPH + H+ => sphinganine + NADP+ (EC 1.1.1.102)
   enzyme: 3-dehydrosphinganine reductase, encoded by Zm00001eb188220, Zm00001eb251870
3. sphinganine + an acyl-CoA => a dihydroceramide + coenzyme A + H+ (EC 2.3.1.24)
   no enzyme is linked to this step in the database
4. a dihydroceramide + a sterol 3-glucoside => a β-D-glucosyl-N-acylsphinganine + a sterol (EC 2.4.1)
   no enzyme is linked to this step in the database
5. UDP-α-D-glucose + a dihydroceramide => a β-D-glucosyl-N-acylsphinganine + UDP + H+ (EC 2.4.1.80)
   enzyme: ceramide glucosyltransferase, encoded by Zm00001eb365210
   follows step 3
6. a β-D-glucosyl-N-acylsphinganine + dioxygen + 2 ferrocytochrome b5 + 2 H+ => a β-D-glucosyl-N-acylsphingosine + 2 ferricytochrome b5 + 2 H2O (EC 1.14.19.17)
   enzyme: sphingolipid 4-desaturase, encoded by Zm00001eb075800, Zm00001eb175420, Zm00001eb423550
   follows step 4
7. a dihydroceramide + dioxygen + 2 ferrocytochrome b5 + 2 H+ => a (C18)-phytoceramide + H2O + 2 ferricytochrome b5 (EC 1.14.18.5)
   no enzyme is linked to this step in the database
   follows step 3
8. a (C18)-phytoceramide + dioxygen + 2 ferrocytochrome b5 + 2 H+ => an (8E)-4-hydroxysphing-8-enine ceramide + 2 ferricytochrome b5 + 2 H2O (EC 1.14.19.29)
   enzyme: sphingolipid 8-(E/Z)-desaturase, encoded by Zm00001eb098340, Zm00001eb162340, Zm00001eb162350, Zm00001eb310330
9. a dihydroceramide + ATP => a dihydroceramide 1-phosphate + ADP + H+ (EC 2.7.1.138)
   enzyme: ceramide kinase, encoded by Zm00001eb146010, Zm00001eb186450
   follows step 3
10. a dihydroceramide + dioxygen + 2 ferrocytochrome b5 + 2 H+ => a (2'R)-2'-hydroxydihydroceramide + 2 ferricytochrome b5 + H2O (EC 1.14.18.7)
   enzyme: dihydroceramide fatty acyl 2-hydroxylase, encoded by Zm00001eb032500, Zm00001eb059630
   follows step 3
11. a 1-phosphatidyl-1D-myo-inositol + a dihydroceramide => an inositol phosphodihydroceramide + a 1,2-diacyl-sn-glycerol (EC 2.7.1)
   no enzyme is linked to this step in the database
   follows step 3
12. sphinganine + ATP => H+ + sphinganine 1-phosphate + ADP (EC 2.7.1.91)
   enzyme: sphingosine kinase, encoded by Zm00001eb043540, Zm00001eb106910, Zm00001eb135180, Zm00001eb172780, Zm00001eb309690, Zm00001eb324260, Zm00001eb367080, Zm00001eb427640
   follows step 2
13. sphinganine + dioxygen + 2 ferrocytochrome b5 + 2 H+ => phytosphingosine + H2O + 2 ferricytochrome b5 (EC 1.14.18.5)
   enzyme: sphingolipid C4-monooxygenase, encoded by Zm00001eb083260, Zm00001eb109800, Zm00001eb157880, Zm00001eb169810, Zm00001eb188440, Zm00001eb191570, Zm00001eb194500, Zm00001eb201760, Zm00001eb254570, Zm00001eb272320, Zm00001eb279640, Zm00001eb292140, Zm00001eb359530, Zm00001eb372420
   follows step 2

Genes (64): Zm00001eb010860, Zm00001eb023770, Zm00001eb085250, Zm00001eb089170, Zm00001eb089180, Zm00001eb089770, Zm00001eb093690, Zm00001eb113010, Zm00001eb134550, Zm00001eb167610, Zm00001eb168600, Zm00001eb168990, Zm00001eb170230, Zm00001eb170240, Zm00001eb176610, Zm00001eb178340, Zm00001eb201300, Zm00001eb302850, Zm00001eb306880, Zm00001eb311980, Zm00001eb326110, Zm00001eb326120, Zm00001eb342140, Zm00001eb363730, Zm00001eb385270, Zm00001eb393370, Zm00001eb398510, Zm00001eb433790, Zm00001eb188220, Zm00001eb251870, Zm00001eb365210, Zm00001eb075800, Zm00001eb175420, Zm00001eb423550, Zm00001eb098340, Zm00001eb162340, Zm00001eb162350, Zm00001eb310330, Zm00001eb146010, Zm00001eb186450, Zm00001eb032500, Zm00001eb059630, Zm00001eb043540, Zm00001eb106910, Zm00001eb135180, Zm00001eb172780, Zm00001eb309690, Zm00001eb324260, Zm00001eb367080, Zm00001eb427640, Zm00001eb083260, Zm00001eb109800, Zm00001eb157880, Zm00001eb169810, Zm00001eb188440, Zm00001eb191570, Zm00001eb194500, Zm00001eb201760, Zm00001eb254570, Zm00001eb272320, Zm00001eb279640, Zm00001eb292140, Zm00001eb359530, Zm00001eb372420

This is the pathway sphingolipid biosynthesis (plants)

Identifier: PWY-5129
Synonyms: ceramide biosynthesis (plants)
Pathway class: Sphingolipid Biosynthesis
Evidence in the reference record: computational

Summary (from the reference record of this pathway):
General Background Sphingolipids are ubiquitous components of eukaryotic cells. They are composed of a long-chain base (amino alcohol), an amide linked fatty acyl chain, and a polar head. The predominant long-chain bases in plants are C18 amino alcohols, with sphinganine, 4-hydroxysphinganine, and 4-hydroxy-8-sphingenine being the prevalent long-chain bases. Whilst, the prevalent long-chain bases of many mammalian sphingolipids, sphingosine (4-sphingenine), is found only in trace amounts in plants. The predominant fatty acyl chains in plants are alpha-hydroxy fatty acids, with saturated C22 to C26 hydroxy fatty acyl chains, especially 2-hydroxylignoceric acid, are the most common ones. Ceramide (without a polar head group), glucosylceramide, and derivatives of inositolphosphorylceramide are the predominant plant sphingolipids. Sphingomyelin, which has phosphocholine as the polar head group and is the major phosphosphingolipid in animals, has not been detected in plants. On the other hand, yeast contains exclusively inositolphosphorylceramides. Species- and tissue-specific diversity of the long-chain base and fatty acyl chain exists in plant glucosylceramides. In general, seed glucosylceramides are enriched with dihydroxy long-chain bases and C16 to C20 saturated hydroxy fatty acids. In contrast, leaves are enriched with trihydroxy long-chain bases and very long-chain (C20 to C26) saturated and monoenoic hydroxy fatty acids. Monoenoic hydroxyl fatty acids are predominantly found in glucosylceramides from cold hardy crops and Arabidopsis. It is estimated that sphingolipids account for up to 10% of total lipids in plants. Glucosylceramide is the major sphingolipid. It is a significant lipid component of the plant cell plasma and tonoplast. While our knowledge of sphingolipid functions are mainly learned from studies in mammals and yeast, plant sphingolipids are thought to serve as membrane structural components and signal molecules. About This Pathway Two mechanisms were shown for ceramide formation via condensation of a fatty acyl group with the amino group of a long chain base. One utilizes acyl-CoAs and is catalyzed by sphinganine N-acyltransferase, the other uses free fatty acids by ceramide synthase. The sphinganine N-acyltransferase route is most likely the major route in plants. The relative activity of sphinganine N-acyltransferase using acyl-CoA of varying chain length from 16 to 24 carbons parallel the distribution of fatty acyl chains in glucosylceramides from different plant sources. It suggests that sphinganine N-acyltransferase plays a key role in determining the respective acyl chain composition of naturally occurring plant glucosylceramides. Although hydroxylation of the long chain base can occur with free sphinganine, hydroxylation and desaturation of long chain bases, as well as alpha-hydroxylation of fatty acyl chains, occur primarily after the formation of ceramides.
